MapMan bin: Chromatin organisation > post-translational histone modification > histone lysine methylation > COMPASS histone trimethylation complex > component ASH2
Species: Fragaria vesca
Database: MapMan bin assignment (PLAZA 5.0)
Identifier: 12.3.3.1.1
Parent bin: Chromatin organisation > post-translational histone modification > histone lysine methylation > COMPASS histone trimethylation complex

Genes assigned to this bin (1):
- FvH4_3g28490
